Pathway: Arginine biosynthesis - Comamonas resistens
KEGG pathway crj00220
Organism: Comamonas resistens (Prokaryotes > Bacteria > Betaproteobacteria > Comamonas)
Projected from a reference pathway through KEGG orthologs, so not all of it need apply to this organism.
Class: Metabolism > Amino acid metabolism

Ornithine biosynthesis, glutamate => ornithine (module M00028, complete in this genome):
Step 1: L-Glutamate => N-Acetyl-L-glutamate. Acetyl-CoA + L-Glutamate <=> CoA + N-Acetyl-L-glutamate (R00259, EC 2.3.1.1). Catalysed by glutamate N-acetyltransferase / amino-acid N-acetyltransferase: argJ (QMY55_03935); amino-acid N-acetyltransferase: argA (QMY55_10525).
Step 2: N-Acetyl-L-glutamate => N-Acetyl-L-glutamate 5-phosphate. ATP + N-Acetyl-L-glutamate <=> ADP + N-Acetyl-L-glutamate 5-phosphate (R02649, EC 2.7.2.8). Catalysed by acetylglutamate kinase: argB (QMY55_20710).
Step 3: N-Acetyl-L-glutamate 5-phosphate => N-Acetyl-L-glutamate 5-semialdehyde. N-Acetyl-L-glutamate 5-semialdehyde + Orthophosphate + NADP+ <=> N-Acetyl-L-glutamate 5-phosphate + NADPH + H+ (R03443, EC 1.2.1.38). Catalysed by N-acetyl-gamma-glutamyl-phosphate reductase: argC (QMY55_24395).
Step 4: N-Acetyl-L-glutamate 5-semialdehyde => N-Acetylornithine. N-Acetylornithine + 2-Oxoglutarate <=> N-Acetyl-L-glutamate 5-semialdehyde + L-Glutamate (R02283, EC 2.6.1.11). Catalysed by acetylornithine/N-succinyldiaminopimelate aminotransferase: QMY55_17920.
Step 5: N-Acetylornithine <=> L-Ornithine. N-Acetylornithine + L-Glutamate <=> L-Ornithine + N-Acetyl-L-glutamate (R02282, EC 2.3.1.35). Catalysed by glutamate N-acetyltransferase / amino-acid N-acetyltransferase: argJ.

Arginine biosynthesis, ornithine => arginine (module M00844, complete in this genome):
Step 1: Carbamoyl phosphate + L-Ornithine => L-Citrulline. Carbamoyl phosphate + L-Ornithine <=> Orthophosphate + L-Citrulline (R01398, EC 2.1.3.3). Catalysed by ornithine carbamoyltransferase: argF (QMY55_17925).
Step 2: L-Citrulline + L-Aspartate => N-(L-Arginino)succinate. ATP + L-Citrulline + L-Aspartate <=> AMP + Diphosphate + N-(L-Arginino)succinate (R01954, EC 6.3.4.5). Catalysed by argininosuccinate synthase: argG (QMY55_07330).
Step 3: N-(L-Arginino)succinate => L-Arginine + Fumarate. N-(L-Arginino)succinate <=> Fumarate + L-Arginine (R01086, EC 4.3.2.1). Catalysed by argininosuccinate lyase: argH (QMY55_05130).

Ornithine-ammonia cycle (module M00978, partly present):
Step 1: Ammonia => L-Glutamine. ATP + L-Glutamate + Ammonia <=> ADP + Orthophosphate + L-Glutamine (R00253, EC 6.3.1.2). Catalysed by glutamine synthetase: glnA (QMY55_16055).
Step 2: L-Glutamine => Carbamoyl phosphate. 2 ATP + L-Glutamine + HCO3- + H2O <=> 2 ADP + Orthophosphate + L-Glutamate + Carbamoyl phosphate (R00575, EC 6.3.5.5). Catalysed by carbamoyl-phosphate synthase large subunit: carB (QMY55_15700); carbamoyl-phosphate synthase small subunit: carA (QMY55_15705).
Step 3: Carbamoyl phosphate => L-Citrulline. Reaction R01398 (argF), as in step 1 of module M00844.
Step 4: L-Citrulline => N-(L-Arginino)succinate. Reaction R01954 (argG), as in step 2 of module M00844.
Step 5: N-(L-Arginino)succinate => L-Arginine. Reaction R01086 (argH), as in step 3 of module M00844.
Step 6: L-Arginine => CO2 + Ammonia. Reaction R13308. No gene is listed for this step.

Further reactions:
* L-Arginine => L-Ornithine + Urea. L-Arginine + H2O <=> L-Ornithine + Urea (R00551, EC 3.5.3.1). Catalysed by arginase: rocF (QMY55_20535).
* L-Glutamate <=> Ammonia. L-Glutamate + NAD+ + H2O <=> 2-Oxoglutarate + Ammonia + NADH + H+ (R00243, EC 1.4.1.3). Catalysed by glutamate dehydrogenase (NAD(P)+): QMY55_00565.
* L-Glutamate <=> Ammonia. L-Glutamate + NADP+ + H2O <=> 2-Oxoglutarate + Ammonia + NADPH + H+ (R00248, EC 1.4.1.3, 1.4.1.4). Catalysed by glutamate dehydrogenase (NAD(P)+): QMY55_00565; glutamate dehydrogenase (NADP+): gdhA (QMY55_05995).
* L-Glutamine => Ammonia. L-Glutamine + H2O <=> L-Glutamate + Ammonia (R00256, EC 3.5.1.38, 6.3.5.5). Catalysed by carbamoyl-phosphate synthase large subunit: carB; carbamoyl-phosphate synthase small subunit: carA; glutamin-(asparagin-)ase: QMY55_01980.
* Urea => Ammonia + HCO3-. Urea + 2 H2O <=> HCO3- + 2 Ammonia (R13420, EC 3.5.1.5). Catalysed by urease subunit alpha: ureC (QMY55_08815); urease subunit beta: QMY55_08820; urease subunit gamma: QMY55_08830.
* 2-Oxoglutarate => L-Glutamate. L-Alanine + 2-Oxoglutarate <=> Pyruvate + L-Glutamate (R00258, EC 2.6.1.2). Catalysed by alanine-synthesizing transaminase: QMY55_05620.

Compounds on the reference map, across all species:
CO2; Ammonia; L-Glutamate; 2-Oxoglutarate; L-Aspartate; L-Arginine; L-Glutamine; L-Ornithine; Urea; Fumarate; Carbamoyl phosphate; HCO3-; L-Citrulline; N-Acetylornithine; N-Acetyl-L-glutamate; Urea-1-carboxylate; N-Acetyl-L-glutamate 5-semialdehyde; N-(L-Arginino)succinate; N-Acetyl-L-glutamate 5-phosphate; N-Acetyl-L-citrulline; LysW-L-glutamate; LysW-L-glutamyl 5-phosphate; LysW-L-glutamate 5-semialdehyde; LysW-L-ornithine

Modules complete in this genome:
* Ornithine biosynthesis, glutamate => ornithine (M00028)
* Arginine biosynthesis, ornithine => arginine (M00844)

Related pathways:
* Citrate cycle (TCA cycle); Pyrimidine metabolism; Alanine, aspartate and glutamate metabolism; Arginine and proline metabolism; D-Amino acid metabolism; Nitrogen metabolism
